Phosphatidylethanolamine biosynthesis in Novosphingobium guangzhouense

Class: Phospholipid metabolism. Proteins placed by automatic annotation (unreviewed entries).

Sub-pathway: phosphatidylethanolamine from CDP-diacylglycerol
Step 2 of 2: phosphatidylserine decarboxylase (EC 4.1.1.65). Genes: psd (A8V01_02800, A0A2K2G628)
  a 1,2-diacyl-sn-glycero-3-phospho-L-serine + H(+) = a 1,2-diacyl-sn-glycero-3-phosphoethanolamine + CO2 [RHEA:20828]
